L-valine degradation in Pseudomonas abietaniphila

Class: Amino-acid degradation. Proteins placed by automatic annotation (unreviewed entries).

Member: 3-hydroxyisobutyrate dehydrogenase (EC 1.1.1.31). Genes: SAMN05216605_113186 (A0A1G8KRT3)
  3-hydroxy-2-methylpropanoate + NAD(+) = 2-methyl-3-oxopropanoate + NADH + H(+) [RHEA:17681]
